IL24
Organism: Ovis aries

Receptors in cell-cell communication lists:
1. ENSOARG00020015475: listed by ConnectomeDB2025; inferred from the human pair; PMID 11564763, 11706020, 12351624, 20061404
2. IL10RB: listed by ConnectomeDB2025; inferred from the human pair; PMID 20061404
3. IL20RA: listed by ConnectomeDB2025; inferred from the human pair; PMID 11564763, 11706020, 12351624, 20061404
4. IL22RA1: listed by ConnectomeDB2025; inferred from the human pair; PMID 11564763, 11706020, 12351624